L-lysine biosynthesis via DAP pathway in Seonamhaeicola algicola

Class: Amino-acid biosynthesis. Proteins placed by automatic annotation (unreviewed entries).

Sub-pathway: (S)-tetrahydrodipicolinate from L-aspartate
Step 1 of 4: aspartate kinase (EC 2.7.2.4). Genes: FUA26_03080 (A0A5C7AXA0), FUA26_05305 (A0A5C7B5S0)
  L-aspartate + ATP = 4-phospho-L-aspartate + ADP [RHEA:23776]
Step 1 of 4: aspartate kinase (EC 2.7.2.4); homoserine dehydrogenase (EC 1.1.1.3). Genes: thrA (FUA26_05630, A0A5C7AS44)
  L-aspartate + ATP = 4-phospho-L-aspartate + ADP [RHEA:23776]
  L-homoserine + NAD(+) = L-aspartate 4-semialdehyde + NADH + H(+) [RHEA:15757]
  L-homoserine + NADP(+) = L-aspartate 4-semialdehyde + NADPH + H(+) [RHEA:15761]
Step 1 of 4: aspartate kinase (EC 2.7.2.4); homoserine dehydrogenase (EC 1.1.1.3). Genes: thrA (FUA26_09685, A0A5C7APZ1)
  L-aspartate + ATP = 4-phospho-L-aspartate + ADP [RHEA:23776]
  L-homoserine + NADP(+) = L-aspartate 4-semialdehyde + NADPH + H(+) [RHEA:15761]
  L-homoserine + NAD(+) = L-aspartate 4-semialdehyde + NADH + H(+) [RHEA:15757]
Step 2 of 4: aspartate-semialdehyde dehydrogenase (EC 1.2.1.11). Genes: asd (FUA26_03700, A0A5C7AZJ5)
  L-aspartate 4-semialdehyde + phosphate + NADP(+) = 4-phospho-L-aspartate + NADPH + H(+) [RHEA:24284]
Step 3 of 4: 4-hydroxy-tetrahydrodipicolinate synthase (EC 4.3.3.7). Genes: dapA (FUA26_07805, A0A5C7AUE7)
  L-aspartate 4-semialdehyde + pyruvate = (2S,4S)-4-hydroxy-2,3,4,5-tetrahydrodipicolinate + H2O + H(+) [RHEA:34171]
Step 4 of 4: 4-hydroxy-tetrahydrodipicolinate reductase (EC 1.17.1.8). Genes: dapB (FUA26_10580, A0A5C7APM9)
  (S)-2,3,4,5-tetrahydrodipicolinate + NADP(+) + H2O = (2S,4S)-4-hydroxy-2,3,4,5-tetrahydrodipicolinate + NADPH + H(+) [RHEA:35331]
  (S)-2,3,4,5-tetrahydrodipicolinate + NAD(+) + H2O = (2S,4S)-4-hydroxy-2,3,4,5-tetrahydrodipicolinate + NADH + H(+) [RHEA:35323]

Sub-pathway: DL-2,6-diaminopimelate from LL-2,6-diaminopimelate
Step 1 of 1: diaminopimelate epimerase (EC 5.1.1.7). Genes: dapF (FUA26_07915, A0A5C7ATH7)
  (2S,6S)-2,6-diaminopimelate = meso-2,6-diaminopimelate [RHEA:15393]

Sub-pathway: L-lysine from DL-2,6-diaminopimelate
Step 1 of 1: diaminopimelate decarboxylase (EC 4.1.1.20). Genes: lysA (FUA26_12750, A0A5C7AEM8)
  meso-2,6-diaminopimelate + H(+) = L-lysine + CO2 [RHEA:15101]
